Molybdopterin biosynthesis in Agromyces intestinalis

Class: Cofactor biosynthesis. Proteins placed by automatic annotation (unreviewed entries).

Member: molybdopterin molybdotransferase (EC 2.10.1.1). Genes: FLP10_04160 (A0A5C1YLR7)
  adenylyl-molybdopterin + molybdate = Mo-molybdopterin + AMP + H(+) [RHEA:35047]
Member: GTP 3',8-cyclase (EC 4.1.99.22). Genes: moaA (FLP10_04185, A0A5C1YFE5)
  GTP + AH2 + S-adenosyl-L-methionine = (8S)-3',8-cyclo-7,8-dihydroguanosine 5'-triphosphate + 5'-deoxyadenosine + L-methionine + A + H(+) [RHEA:49576]
Member: cyclic pyranopterin monophosphate synthase (EC 4.6.1.17). Genes: moaC (FLP10_04165, A0A5C1YC91)
  (8S)-3',8-cyclo-7,8-dihydroguanosine 5'-triphosphate = cyclic pyranopterin phosphate + diphosphate [RHEA:49580]
Other members. Genes: FLP10_04195 (A0A5C1YFE0)
